MapMan bin: Nucleotide metabolism > purines > extracellular ATP > ATP exporter (ANT1)
Species: Aegilops tauschii
Database: MapMan bin assignment (PLAZA 5.0)
Identifier: 6.1.6.1
Parent bin: Nucleotide metabolism > purines > extracellular ATP

Genes assigned to this bin (1):
- AET1Gv20868800
